A KEGG organism pathway
Organism: Populus alba (white poplar) (Eukaryotes > Plants > Eudicots > Willow family)
Projected from a reference pathway through KEGG orthologs, so not all of it need apply to this organism.

Reactions
* L-Leucine <=> 4-Methyl-2-oxopentanoate. L-Leucine + 2-Oxoglutarate <=> 4-Methyl-2-oxopentanoate + L-Glutamate (R01090, EC 2.6.1.42). Catalysed by branched-chain amino acid aminotransferase: 118031393, 118048628, 118059055, 118063362.
* L-Valine <=> 3-Methyl-2-oxobutanoic acid. L-Valine + 2-Oxoglutarate <=> 3-Methyl-2-oxobutanoic acid + L-Glutamate (R01214, EC 2.6.1.42). Catalysed by branched-chain amino acid aminotransferase: 118031393, 118048628, 118059055, 118063362.
* L-Isoleucine <=> (S)-3-Methyl-2-oxopentanoic acid. L-Isoleucine + 2-Oxoglutarate <=> (S)-3-Methyl-2-oxopentanoic acid + L-Glutamate (R02199, EC 2.6.1.42). Catalysed by branched-chain amino acid aminotransferase: 118031393, 118048628, 118059055, 118063362.
* Indolylmethylthiohydroximate => Indolylmethyl-desulfoglucosinolate. Indolylmethylthiohydroximate + UDP-glucose <=> Indolylmethyl-desulfoglucosinolate + UDP (R08164, EC 2.4.1.195). Catalysed by N-hydroxythioamide S-beta-glucosyltransferase: 118033437.
* 2-(2'-Methylthio)ethylmalic acid <=> 3-(2'-Methylthio)ethylmalic acid (R08620, EC 4.2.1.170). Catalysed by 3-isopropylmalate/(R)-2-methylmalate dehydratase large subunit: 118048907, 118057785.
* 2-Oxo-5-methylthiopentanoic acid <=> Homomethionine. 2-Oxo-5-methylthiopentanoic acid + L-Amino acid <=> Homomethionine + 2-Oxo acid (R08622, EC 2.6.1.-). Catalysed by branched-chain amino acid aminotransferase: 118031393, 118048628, 118059055, 118063362.
* 4-Methylthiobutylthiohydroximate => 3-Methylthiopropyl-desulfoglucosinolate. 4-Methylthiobutylthiohydroximate + UDP-glucose <=> 3-Methylthiopropyl-desulfoglucosinolate + UDP (R08668, EC 2.4.1.195). Catalysed by N-hydroxythioamide S-beta-glucosyltransferase: 118033437.
* 2-(3'-Methylthio)propylmalic acid <=> 3-(3'-Methylthio)propylmalic acid (R08624, EC 4.2.1.170). Catalysed by 3-isopropylmalate/(R)-2-methylmalate dehydratase large subunit: 118048907, 118057785.
* 2-Oxo-6-methylthiohexanoic acid <=> Dihomomethionine. 2-Oxo-6-methylthiohexanoic acid + L-Amino acid <=> Dihomomethionine + 2-Oxo acid (R08626, EC 2.6.1.-). Catalysed by branched-chain amino acid aminotransferase: 118031393, 118048628, 118059055, 118063362.
* 2-(4'-Methylthio)butylmalic acid <=> 3-(4'-Methylthio)butylmalic acid (R08628, EC 4.2.1.170). Catalysed by 3-isopropylmalate/(R)-2-methylmalate dehydratase large subunit: 118048907, 118057785.
* 2-(5'-Methylthio)pentylmalic acid <=> 3-(5'-Methylthio)pentylmalic acid (R08634, EC 4.2.1.170). Catalysed by 3-isopropylmalate/(R)-2-methylmalate dehydratase large subunit: 118048907, 118057785.
* 2-(6'-Methylthio)hexylmalic acid <=> 3-(6'-Methylthio)hexylmalic acid (R08641, EC 4.2.1.170). Catalysed by 3-isopropylmalate/(R)-2-methylmalate dehydratase large subunit: 118048907, 118057785.
* 2-(7'-Methylthio)heptylmalic acid <=> 3-(7'-Methylthio)heptylmalic acid (R08645, EC 4.2.1.170). Catalysed by 3-isopropylmalate/(R)-2-methylmalate dehydratase large subunit: 118048907, 118057785.
* Phenylacetothiohydroximate => Benzyl-desulfoglucosinolate. UDP-glucose + Phenylacetothiohydroximate <=> UDP + Desulfoglucotropeolin (R03213, EC 2.4.1.195). Catalysed by N-hydroxythioamide S-beta-glucosyltransferase: 118033437.
* Links S-Glutathione-thiohydroximate and S-Cysteinylglycine-thiohydroximate. S-Glutathione-thiohydroximate + H2O <=> S-Cysteinylglycine-thiohydroximate + L-Glutamate (R13769, EC 3.4.19.16). Catalysed by glucosinolate gamma-glutamyl hydrolase: 118027613, 118034263.

Name of this pathway: Glucosinolate biosynthesis - Populus alba (white poplar)
KEGG pathway palz00966
Class: Metabolism > Biosynthesis of other secondary metabolites
